Organism: Pseudovibrio axinellae. Proteins placed by automatic annotation (unreviewed entries).

Sub-pathway: L-homocysteine from S-adenosyl-L-homocysteine
Step 1 of 1: adenosylhomocysteinase (EC 3.13.2.1). Genes: ahcY (PsAD2_01397, A0A165ZZP0)
  S-adenosyl-L-homocysteine + H2O = L-homocysteine + adenosine [RHEA:21708]

Pathway: L-homocysteine biosynthesis (amino-acid biosynthesis) in Pseudovibrio axinellae.
